Organism: Phyllostomus discolor. Proteins placed by automatic annotation (unreviewed entries).

Member: sphingomyelin phosphodiesterase (EC 3.1.4.12). Genes: SMPD3 (A0A6J2KXA8)
  a sphingomyelin + H2O = phosphocholine + an N-acylsphing-4-enine + H(+) [RHEA:19253]
  an N-(acyl)-sphingosylphosphocholine + H2O = an N-acyl-sphingoid base + phosphocholine + H(+) [RHEA:45300]
  1-O-octadecyl-sn-glycero-3-phosphocholine + H2O = 1-O-octadecyl-sn-glycerol + phosphocholine + H(+) [RHEA:39923]
  a sphingosylphosphocholine + H2O = a sphingoid base + phosphocholine + H(+) [RHEA:45296]
  1-hexadecanoyl-sn-glycero-3-phosphocholine + H2O = 1-hexadecanoyl-sn-glycerol + phosphocholine + H(+) [RHEA:41119]
  N-(hexadecanoyl)-sphing-4-enine-1-phosphocholine + H2O = N-hexadecanoylsphing-4-enine + phosphocholine + H(+) [RHEA:45644]
  N-(tetracosanoyl)-sphing-4-enine-1-phosphocholine + H2O = N-tetracosanoyl-sphing-4-enine + phosphocholine + H(+) [RHEA:45324]
  N-(15Z-tetracosenoyl)sphing-4-enine-1-phosphocholine + H2O = N-(15Z-tetracosenoyl)-sphing-4-enine + phosphocholine + H(+) [RHEA:45320]
Member: ceramidase (EC 3.5.1.23). Genes: ACER3 (A0A6J2M259), ACER1 (A0A6J2M646), ACER2 (A0A6J2N8B0)
  an N-acylsphing-4-enine + H2O = sphing-4-enine + a fatty acid [RHEA:20856]
  N-(9Z-octadecenoyl)-sphing-4-enine + H2O = sphing-4-enine + (9Z)-octadecenoate [RHEA:41299]
  an N-acylsphinganine + H2O = sphinganine + a fatty acid [RHEA:33551]
Member: sphingosine N-acyltransferase (EC 2.3.1.24). Genes: CERS5 (A0A6J2N7J5)
  sphing-4-enine + a fatty acyl-CoA = an N-acylsphing-4-enine + CoA + H(+) [RHEA:23768]
  sphinganine + octadecanoyl-CoA = N-(octadecanoyl)-sphinganine + CoA + H(+) [RHEA:36547]
  hexacosanoyl-CoA + sphinganine = N-hexacosanoylsphinganine + CoA + H(+) [RHEA:33351]
  eicosanoyl-CoA + sphinganine = N-eicosanoylsphinganine + CoA + H(+) [RHEA:36555]
  tetracosanoyl-CoA + sphinganine = N-tetracosanoylsphinganine + CoA + H(+) [RHEA:33591]
  docosanoyl-CoA + sphinganine = N-docosanoylsphinganine + CoA + H(+) [RHEA:36535]
  sphing-4-enine + octadecanoyl-CoA = N-octadecanoylsphing-4-enine + CoA + H(+) [RHEA:36691]
Member: sphingosine N-acyltransferase (EC 2.3.1.24). Genes: CERS6 (A0A6J2LIG3)
  sphing-4-enine + a fatty acyl-CoA = an N-acylsphing-4-enine + CoA + H(+) [RHEA:23768]
  sphinganine + octadecanoyl-CoA = N-(octadecanoyl)-sphinganine + CoA + H(+) [RHEA:36547]
  hexacosanoyl-CoA + sphinganine = N-hexacosanoylsphinganine + CoA + H(+) [RHEA:33351]
  eicosanoyl-CoA + sphinganine = N-eicosanoylsphinganine + CoA + H(+) [RHEA:36555]
  docosanoyl-CoA + sphinganine = N-docosanoylsphinganine + CoA + H(+) [RHEA:36535]
  tetracosanoyl-CoA + sphinganine = N-tetracosanoylsphinganine + CoA + H(+) [RHEA:33591]
  sphing-4-enine + octadecanoyl-CoA = N-octadecanoylsphing-4-enine + CoA + H(+) [RHEA:36691]
Member: sphingosine N-acyltransferase (EC 2.3.1.24). Genes: CERS3 (A0A6J2KVV7), CERS5 (A0A6J2ND12), CERS4 (A0A7E6EC13)
  sphinganine + octadecanoyl-CoA = N-(octadecanoyl)-sphinganine + CoA + H(+) [RHEA:36547]
  sphing-4-enine + a fatty acyl-CoA = an N-acylsphing-4-enine + CoA + H(+) [RHEA:23768]
  hexacosanoyl-CoA + sphinganine = N-hexacosanoylsphinganine + CoA + H(+) [RHEA:33351]
  eicosanoyl-CoA + sphinganine = N-eicosanoylsphinganine + CoA + H(+) [RHEA:36555]
  tetracosanoyl-CoA + sphinganine = N-tetracosanoylsphinganine + CoA + H(+) [RHEA:33591]
  docosanoyl-CoA + sphinganine = N-docosanoylsphinganine + CoA + H(+) [RHEA:36535]
  sphing-4-enine + octadecanoyl-CoA = N-octadecanoylsphing-4-enine + CoA + H(+) [RHEA:36691]
Member: sphingosine N-acyltransferase (EC 2.3.1.24). Genes: CERS6 (A0A6J2LFX6), CERS4 (A0A6J2MIP3), LOC114488933 (A0A7E6CVN2)
  sphinganine + octadecanoyl-CoA = N-(octadecanoyl)-sphinganine + CoA + H(+) [RHEA:36547]
  sphing-4-enine + a fatty acyl-CoA = an N-acylsphing-4-enine + CoA + H(+) [RHEA:23768]
  hexacosanoyl-CoA + sphinganine = N-hexacosanoylsphinganine + CoA + H(+) [RHEA:33351]
  eicosanoyl-CoA + sphinganine = N-eicosanoylsphinganine + CoA + H(+) [RHEA:36555]
  docosanoyl-CoA + sphinganine = N-docosanoylsphinganine + CoA + H(+) [RHEA:36535]
  tetracosanoyl-CoA + sphinganine = N-tetracosanoylsphinganine + CoA + H(+) [RHEA:33591]
  sphing-4-enine + octadecanoyl-CoA = N-octadecanoylsphing-4-enine + CoA + H(+) [RHEA:36691]
Other members. Genes: SPTSSA (A0A6J2L8N7), LOC114498510 (A0A6J2LTC6), SPTSSB (A0A7E6D2S5)

Pathway: sphingolipid metabolism (lipid metabolism) in Phyllostomus discolor.
